# Cellular respiration > oxidative phosphorylation > ATP synthase complex > membrane MF0 subcomplex > subunit b

Organism: Manihot esculenta
Source: MapMan bin assignment (MapMan store resource 540)

Genes assigned to this bin (1):
- yp_009709922.1

Identifier: 2.4.6.1.2
Parent bin: Cellular respiration > oxidative phosphorylation > ATP synthase complex > membrane MF0 subcomplex
